N(7)-methylguanine-tRNA biosynthesis in Xenorhabdus khoisanae

Class: tRNA modification. Proteins placed by automatic annotation (unreviewed entries).

Member: tRNA (guanine(46)-N(7))-methyltransferase (EC 2.1.1.33). Genes: trmB (AB204_05155, A0A0J5FVB2)
  guanosine(46) in tRNA + S-adenosyl-L-methionine = N(7)-methylguanosine(46) in tRNA + S-adenosyl-L-homocysteine [RHEA:42708]
